Fatty acid synthesis in Clostridium cocleatum ATCC 29902
Subsystem of AGORA2 Clostridium cocleatum ATCC 29902, a genome-scale metabolic model of Clostridium cocleatum ATCC 29902, version 2.01. It holds 87 reactions and 6 genes.

- H+ + Malonyl-[acyl-carrier protein] + Octanoyl-ACP (n-C8:0ACP) => 3-Oxodecanoyl-[acyl-carrier protein] + acyl carrier protein + CO2 in the cytosol. 3-oxoacyl-[acyl-carrier-protein] synthase (n-C10:0) (EC 2.3.1.41), encoded by BMW96_RS05530 and fabF [BMW96_RS05555].
- 3-Oxodecanoyl-[acyl-carrier protein] + H+ + NADPH <=> (R)-3-Hydroxydecanoyl-[acyl-carrier protein] + NADP+ in the cytosol. 3-oxoacyl-[acyl-carrier-protein] reductase (n-C10:0) (EC 1.1.1.100), encoded by hdhA [BMW96_RS11630] or fabG [BMW96_RS05550] or BMW96_RS12910.
- 10-methyl-undecanoyl-ACP + H+ + Malonyl-[acyl-carrier protein] => 12-methyl-3-oxo-tridecanoyl-ACP + acyl carrier protein + CO2 in the cytosol. 10-methyl-undecanoyl-ACPmalonyl-[acyl-carrier-protein] C-acyltransferase (decarboxylating) (EC 2.3.1.41), encoded by fabF [BMW96_RS05555] and BMW96_RS05530.
- 12-methyl-3-oxo-tridecanoyl-ACP + H+ + NADPH <=> 12-methyl-3-hydroxy-tridecanoyl-ACP + NADP+ in the cytosol. 12-methyl-3-oxo-tridecanoyl-ACPNADP+ oxidoreductase (EC 1.1.1.100), encoded by fabG [BMW96_RS05550] or BMW96_RS12910 or hdhA [BMW96_RS11630].
- Decanoyl-ACP (n-C10:0ACP) + H+ + Malonyl-[acyl-carrier protein] => 3-Oxododecanoyl-[acyl-carrier protein] + acyl carrier protein + CO2 in the cytosol. 3-oxoacyl-[acyl-carrier-protein] synthase (n-C12:0) (EC 2.3.1.41), encoded by fabF [BMW96_RS05555] and BMW96_RS05530.
- 3-Oxododecanoyl-[acyl-carrier protein] + H+ + NADPH <=> (R)-3-Hydroxydodecanoyl-[acyl-carrier protein] + NADP+ in the cytosol. 3-oxoacyl-[acyl-carrier-protein] reductase (n-C12:0) (EC 1.1.1.100), encoded by hdhA [BMW96_RS11630] or BMW96_RS12910 or fabG [BMW96_RS05550].
- 12-methyl-tridecanoyl-ACP + H+ + Malonyl-[acyl-carrier protein] => 14-methyl-3-oxo-pentadecanoyl-ACP + acyl carrier protein + CO2 in the cytosol. 12-methyl-tridecanoyl-ACPmalonyl-[acyl-carrier-protein] C-acyltransferase (decarboxylating) (EC 2.3.1.41), encoded by fabF [BMW96_RS05555] and BMW96_RS05530.
- 14-methyl-3-oxo-pentadecanoyl-ACP + H+ + NADPH <=> 14-methyl-3-hydroxy-pentadecanoyl-ACP + NADP+ in the cytosol. 14-methyl-3-oxo-pentadecanoyl-ACPNADP+ oxidoreductase (EC 1.1.1.100), encoded by BMW96_RS12910 or fabG [BMW96_RS05550] or hdhA [BMW96_RS11630].
- Dodecanoyl-ACP (n-C12:0ACP) + H+ + Malonyl-[acyl-carrier protein] => 3-Oxotetradecanoyl-[acyl-carrier protein] + acyl carrier protein + CO2 in the cytosol. 3-oxoacyl-[acyl-carrier-protein] synthase (n-C14:0) (EC 2.3.1.41), encoded by fabF [BMW96_RS05555] and BMW96_RS05530.
- 3-Oxotetradecanoyl-[acyl-carrier protein] + H+ + NADPH <=> (R)-3-Hydroxytetradecanoyl-[acyl-carrier protein] + NADP+ in the cytosol. 3-oxoacyl-[acyl-carrier-protein] reductase (n-C14:0) (EC 1.1.1.100), encoded by hdhA [BMW96_RS11630] or BMW96_RS12910 or fabG [BMW96_RS05550].
- H+ + Malonyl-[acyl-carrier protein] + Myristoyl-ACP (n-C14:0ACP) => 3-Oxohexadecanoyl-[acyl-carrier protein] + acyl carrier protein + CO2 in the cytosol. 3-oxoacyl-[acyl-carrier-protein] synthase (n-C16:0) (EC 2.3.1.41), encoded by fabF [BMW96_RS05555] and BMW96_RS05530.
- 3-Oxohexadecanoyl-[acyl-carrier protein] + H+ + NADPH <=> R-3-hydroxypalmitoyl-[acyl-carrier protein] + NADP+ in the cytosol. 3-oxoacyl-[acyl-carrier-protein] reductase (n-C16:0) (EC 1.1.1.100), encoded by BMW96_RS12910 or fabG [BMW96_RS05550] or hdhA [BMW96_RS11630].
- H+ + Malonyl-[acyl-carrier protein] + Palmitoyl-ACP (n-C16:0ACP) => 3-Oxooctadecanoyl-[acyl-carrier protein] + acyl carrier protein + CO2 in the cytosol. 3-oxoacyl-[acyl-carrier-protein] synthase (n-C18:0) (EC 2.3.1.41), encoded by fabF [BMW96_RS05555] and BMW96_RS05530.
- 3-Oxooctadecanoyl-[acyl-carrier protein] + H+ + NADPH <=> (R)-3-Hydroxyoctadecanoyl-[acyl-carrier protein] + NADP+ in the cytosol. 3-oxoacyl-[acyl-carrier-protein] reductase (n-C18:0) (EC 1.1.1.100), encoded by hdhA [BMW96_RS11630] or fabG [BMW96_RS05550] or BMW96_RS12910.
- 2-methylpropionyl-ACP,isobutyryl-ACP + H+ + Malonyl-[acyl-carrier protein] => 4-methyl-3-oxo-pentanoyl-ACP + acyl carrier protein + CO2 in the cytosol. 2-methylpropionyl-ACPmalonyl-[acyl-carrier-protein] C-acyltransferase (decarboxylating) (EC 2.3.1.41), encoded by BMW96_RS05530 and fabF [BMW96_RS05555].
- 4-methyl-3-oxo-pentanoyl-ACP + H+ + NADPH <=> 4-methyl-3-hydroxy-pentanoyl-ACP + NADP+ in the cytosol. 4-methyl-3-oxo-pentanoyl-ACPNADP+ oxidoreductase (EC 1.1.1.100), encoded by fabG [BMW96_RS05550] or BMW96_RS12910 or hdhA [BMW96_RS11630].
- 3-methylbutanoyl-ACP,isovaleryl-ACP + H+ + Malonyl-[acyl-carrier protein] => 5-methyl-3-oxo-hexanoyl-ACP + acyl carrier protein + CO2 in the cytosol. 3-methylbutanoyl-ACPmalonyl-[acyl-carrier-protein] C-acyltransferase (decarboxylating) (EC 2.3.1.41), encoded by BMW96_RS05530 and fabF [BMW96_RS05555].
- 5-methyl-3-oxo-hexanoyl-ACP + H+ + NADPH <=> 5-methyl-3-hydroxy-hexanoyl-ACP + NADP+ in the cytosol. 5-methyl-3-oxo-hexanoyl-ACPNADP+ oxidoreductase (EC 1.1.1.100), encoded by fabG [BMW96_RS05550] or BMW96_RS12910 or hdhA [BMW96_RS11630].
- 5-methyl-3-hydroxy-hexanoyl-ACP => 5-methyl-trans-hex-2-enoyl-ACP + H2O in the cytosol. 5-methyl-3-hydroxy-hexanoyl-ACP hydro-lyase (EC 4.2.1.59), no gene assigned.
- 5-methyl-trans-hex-2-enoyl-ACP + H+ + NADH => 5-methyl-hexanoyl-ACP + NAD+ in the cytosol. 5-methyl-trans-hex-2-enoyl-ACPNAD+ oxidoreductase (A-specific) (EC 1.3.1.9), no gene assigned.
- 5-methyl-hexanoyl-ACP + H+ + Malonyl-[acyl-carrier protein] => 7-methyl-3-oxo-octanoyl-ACP + acyl carrier protein + CO2 in the cytosol. 5-methyl-hexanoyl-ACPmalonyl-[acyl-carrier-protein] C-acyltransferase (decarboxylating) (EC 2.3.1.41), encoded by BMW96_RS05530 and fabF [BMW96_RS05555].
- 7-methyl-3-oxo-octanoyl-ACP + H+ + NADPH <=> 7-methyl-3-hydroxy-octanoyl-ACP + NADP+ in the cytosol. 7-methyl-3-oxo-octanoyl-ACPNADP+ oxidoreductase (EC 1.1.1.100), encoded by hdhA [BMW96_RS11630] or fabG [BMW96_RS05550] or BMW96_RS12910.
- 7-methyl-3-hydroxy-octanoyl-ACP => 7-methyl-trans-oct-2-enoyl-ACP + H2O in the cytosol. 7-methyl-3-hydroxy-octanoyl-ACP hydro-lyase (EC 4.2.1.59), no gene assigned.
- 7-methyl-trans-oct-2-enoyl-ACP + H+ + NADH => 7-methyl-octanoyl-ACP + NAD+ in the cytosol. 7-methyl-trans-oct-2-enoyl-ACPNAD+ oxidoreductase (A-specific) (EC 1.3.1.9), no gene assigned.
- 7-methyl-octanoyl-ACP + H+ + Malonyl-[acyl-carrier protein] => 9-methyl-3-oxo-decanoyl-ACP + acyl carrier protein + CO2 in the cytosol. 7-methyl-octanoyl-ACPmalonyl-[acyl-carrier-protein] C-acyltransferase (decarboxylating) (EC 2.3.1.41), encoded by fabF [BMW96_RS05555] and BMW96_RS05530.
- 9-methyl-3-oxo-decanoyl-ACP + H+ + NADPH <=> 9-methyl-3-hydroxy-decanoyl-ACP + NADP+ in the cytosol. 9-methyl-3-oxo-decanoyl-ACPNADP+ oxidoreductase (EC 1.1.1.100), encoded by hdhA [BMW96_RS11630] or BMW96_RS12910 or fabG [BMW96_RS05550].
- 9-methyl-3-hydroxy-decanoyl-ACP => 9-methyl-trans-dec-2-enoyl-ACP + H2O in the cytosol. 9-methyl-3-hydroxy-decanoyl-ACP hydro-lyase (EC 4.2.1.59), no gene assigned.
- 9-methyl-trans-dec-2-enoyl-ACP + H+ + NADH => 9-methyl-decanoyl-ACP + NAD+ in the cytosol. 9-methyl-trans-dec-2-enoyl-ACPNAD+ oxidoreductase (A-specific) (EC 1.3.1.9), no gene assigned.
- 9-methyl-decanoyl-ACP + H+ + Malonyl-[acyl-carrier protein] => 11-methyl-3-oxo-dodecanoyl-ACP + acyl carrier protein + CO2 in the cytosol. 9-methyl-decanoyl-ACPmalonyl-[acyl-carrier-protein] C-acyltransferase (decarboxylating) (EC 2.3.1.41), encoded by BMW96_RS05530 and fabF [BMW96_RS05555].
- 11-methyl-3-oxo-dodecanoyl-ACP + H+ + NADPH <=> 11-methyl-3-hydroxy-dodecanoyl-ACP + NADP+ in the cytosol. 11-methyl-3-oxo-dodecanoyl-ACPNADP+ oxidoreductase (EC 1.1.1.100), encoded by fabG [BMW96_RS05550] or BMW96_RS12910 or hdhA [BMW96_RS11630].
- 11-methyl-3-hydroxy-dodecanoyl-ACP => 11-methyl-trans-dodec-2-enoyl-ACP + H2O in the cytosol. 11-methyl-3-hydroxy-dodecanoyl-ACP hydro-lyase (EC 4.2.1.59), no gene assigned.
- 11-methyl-trans-dodec-2-enoyl-ACP + H+ + NADH => 11-methyl-dodecanoyl-ACP + NAD+ in the cytosol. 11-methyl-trans-dodec-2-enoyl-ACPNAD+ oxidoreductase (A-specific) (EC 1.3.1.9), no gene assigned.
- 11-methyl-dodecanoyl-ACP + H+ + Malonyl-[acyl-carrier protein] => 13-methyl-3-oxo-tetra-decanoyl-ACP + acyl carrier protein + CO2 in the cytosol. 11-methyl-dodecanoyl-ACPmalonyl-[acyl-carrier-protein] C-acyltransferase (decarboxylating) (EC 2.3.1.41), encoded by BMW96_RS05530 and fabF [BMW96_RS05555].
- 13-methyl-3-oxo-tetra-decanoyl-ACP + H+ + NADPH <=> 13-methyl-3-hydroxy-tetra-decanoyl-ACP + NADP+ in the cytosol. 13-methyl-3-oxo-tetra-decanoyl-ACPNADP+ oxidoreductase (EC 1.1.1.100), encoded by hdhA [BMW96_RS11630] or BMW96_RS12910 or fabG [BMW96_RS05550].
- 13-methyl-3-hydroxy-tetra-decanoyl-ACP => 13-methyl-trans-tetra-dec-2-enoyl-ACP + H2O in the cytosol. 13-methyl-3-hydroxy-tetra-decanoyl-ACP hydro-lyase (EC 4.2.1.59), no gene assigned.
- 13-methyl-trans-tetra-dec-2-enoyl-ACP + H+ + NADH => 13-methyl-tetra-decanoyl-ACP + NAD+ in the cytosol. 13-methyl-trans-tetra-dec-2-enoyl-ACPNAD+ oxidoreductase (A-specific) (EC 1.3.1.9), no gene assigned.
- 13-methyl-tetra-decanoyl-ACP + H+ + Malonyl-[acyl-carrier protein] => 15-methyl-3-oxo-hexa-decanoyl-ACP + acyl carrier protein + CO2 in the cytosol. 13-methyl-tetra-decanoyl-ACPmalonyl-[acyl-carrier-protein] C-acyltransferase (decarboxylating) (EC 2.3.1.41), encoded by fabF [BMW96_RS05555] and BMW96_RS05530.
- 15-methyl-3-oxo-hexa-decanoyl-ACP + H+ + NADPH <=> 15-methyl-3-hydroxy-hexa-decanoyl-ACP + NADP+ in the cytosol. 15-methyl-3-oxo-hexa-decanoyl-ACPNADP+ oxidoreductase (EC 1.1.1.100), encoded by hdhA [BMW96_RS11630] or fabG [BMW96_RS05550] or BMW96_RS12910.
- 15-methyl-3-hydroxy-hexa-decanoyl-ACP => 15-methyl-trans-hexa-dec-2-enoyl-ACP + H2O in the cytosol. 15-methyl-3-hydroxy-hexa-decanoyl-ACP hydro-lyase (EC 4.2.1.59), no gene assigned.
- 15-methyl-trans-hexa-dec-2-enoyl-ACP + H+ + NADH => 15-methyl-hexa-decanoyl-ACP + NAD+ in the cytosol. 15-methyl-trans-hexa-dec-2-enoyl-ACPNAD+ oxidoreductase (A-specific) (EC 1.3.1.9), no gene assigned.
- 2-methylbutanoyl-ACP,2-methylbutyryl-ACP + H+ + Malonyl-[acyl-carrier protein] => 4-methyl-3-oxo-hexanoyl-ACP + acyl carrier protein + CO2 in the cytosol. 4-methyl-3-oxo-hexanoyl-ACPmalonyl-[acyl-carrier-protein] C-acyltransferase (decarboxylating) (EC 2.3.1.41), encoded by fabF [BMW96_RS05555] and BMW96_RS05530.
- 4-methyl-3-oxo-hexanoyl-ACP + H+ + NADPH <=> 4-methyl-3-hydroxy-hexanoyl-ACP + NADP+ in the cytosol. 4-methyl-3-oxo-hexanoyl-ACPNADP+ oxidoreductase (EC 1.1.1.100), encoded by fabG [BMW96_RS05550] or BMW96_RS12910 or hdhA [BMW96_RS11630].
- 4-methyl-3-hydroxy-hexanoyl-ACP => 4-methyl-trans-hex-2-enoyl-ACP + H2O in the cytosol. 4-methyl-3-hydroxy-hexanoyl-ACP hydro-lyase (EC 4.2.1.59), no gene assigned.
- 4-methyl-trans-hex-2-enoyl-ACP + H+ + NADH => 4-methyl-hexanoyl-ACP + NAD+ in the cytosol. 4-methyl-trans-hex-2-enoyl-ACPNAD+ oxidoreductase (A-specific) (EC 1.3.1.9), no gene assigned.
- 4-methyl-hexanoyl-ACP + H+ + Malonyl-[acyl-carrier protein] => 6-methyl-3-oxo-octanoyl-ACP + acyl carrier protein + CO2 in the cytosol. 4-methyl-hexanoyl-ACPmalonyl-[acyl-carrier-protein] C-acyltransferase (decarboxylating) (EC 2.3.1.41), encoded by BMW96_RS05530 and fabF [BMW96_RS05555].
- 6-methyl-3-oxo-octanoyl-ACP + H+ + NADPH <=> 6-methyl-3-hydroxy-octanoyl-ACP + NADP+ in the cytosol. 6-methyl-3-oxo-octanoyl-ACPNADP+ oxidoreductase (EC 1.1.1.100), encoded by BMW96_RS12910 or fabG [BMW96_RS05550] or hdhA [BMW96_RS11630].
- 6-methyl-3-hydroxy-octanoyl-ACP => 6-methyl-trans-oct-2-enoyl-ACP + H2O in the cytosol. 6-methyl-3-hydroxy-octanoyl-ACP hydro-lyase (EC 4.2.1.59), no gene assigned.
- 6-methyl-trans-oct-2-enoyl-ACP + H+ + NADH => 6-methyl-octanoyl-ACP + NAD+ in the cytosol. 6-methyl-trans-oct-2-enoyl-ACPNAD+ oxidoreductase (A-specific) (EC 1.3.1.9), no gene assigned.
- 6-methyl-octanoyl-ACP + H+ + Malonyl-[acyl-carrier protein] => 8-methyl-3-oxo-decanoyl-ACP + acyl carrier protein + CO2 in the cytosol. 6-methyl-octanoyl-ACPmalonyl-[acyl-carrier-protein] C-acyltransferase (decarboxylating) (EC 2.3.1.41), encoded by BMW96_RS05530 and fabF [BMW96_RS05555].
- 8-methyl-3-oxo-decanoyl-ACP + H+ + NADPH <=> 8-methyl-3-hydroxy-decanoyl-ACP + NADP+ in the cytosol. 8-methyl-3-oxo-decanoyl-ACPNADP+ oxidoreductase (EC 1.1.1.100), encoded by BMW96_RS12910 or fabG [BMW96_RS05550] or hdhA [BMW96_RS11630].
- 8-methyl-3-hydroxy-decanoyl-ACP => 8-methyl-trans-dec-2-enoyl-ACP + H2O in the cytosol. 8-methyl-3-hydroxy-decanoyl-ACP hydro-lyase (EC 4.2.1.59), no gene assigned.
- 8-methyl-trans-dec-2-enoyl-ACP + H+ + NADH => 8-methyl-decanoyl-ACP + NAD+ in the cytosol. 8-methyl-trans-dec-2-enoyl-ACPNAD+ oxidoreductase (A-specific) (EC 1.3.1.9), no gene assigned.
- 8-methyl-decanoyl-ACP + H+ + Malonyl-[acyl-carrier protein] => 10-methyl-3-oxo-dodecanoyl-ACP + acyl carrier protein + CO2 in the cytosol. 8-methyl-decanoyl-ACPmalonyl-[acyl-carrier-protein] C-acyltransferase (decarboxylating) (EC 2.3.1.41), encoded by fabF [BMW96_RS05555] and BMW96_RS05530.
- 10-methyl-3-oxo-dodecanoyl-ACP + H+ + NADPH <=> 10-methyl-3-hydroxy-dodecanoyl-ACP + NADP+ in the cytosol. 10-methyl-3-oxo-dodecanoyl-ACPNADP+ oxidoreductase (EC 1.1.1.100), encoded by hdhA [BMW96_RS11630] or fabG [BMW96_RS05550] or BMW96_RS12910.
- 10-methyl-3-hydroxy-dodecanoyl-ACP => 10-methyl-trans-dodec-2-enoyl-ACP + H2O in the cytosol. 10-methyl-3-hydroxy-dodecanoyl-ACP hydro-lyase (EC 4.2.1.59), no gene assigned.
- 10-methyl-trans-dodec-2-enoyl-ACP + H+ + NADH => 10-methyl-dodecanoyl-ACP + NAD+ in the cytosol. 10-methyl-trans-dodec-2-enoyl-ACPNAD+ oxidoreductase (A-specific) (EC 1.3.1.9), no gene assigned.
- 10-methyl-dodecanoyl-ACP + H+ + Malonyl-[acyl-carrier protein] => 12-methyl-3-oxo-tetra-decanoyl-ACP + acyl carrier protein + CO2 in the cytosol. 10-methyl-dodecanoyl-ACPmalonyl-[acyl-carrier-protein] C-acyltransferase (decarboxylating) (EC 2.3.1.41), encoded by BMW96_RS05530 and fabF [BMW96_RS05555].
- 12-methyl-3-oxo-tetra-decanoyl-ACP + H+ + NADPH <=> 12-methyl-3-hydroxy-tetra-decanoyl-ACP + NADP+ in the cytosol. 12-methyl-3-oxo-tetra-decanoyl-ACPNADP+ oxidoreductase (EC 1.1.1.100), encoded by hdhA [BMW96_RS11630] or fabG [BMW96_RS05550] or BMW96_RS12910.
- 12-methyl-3-hydroxy-tetra-decanoyl-ACP => 12-methyl-trans-tetra-dec-2-enoyl-ACP + H2O in the cytosol. 12-methyl-3-hydroxy-tetra-decanoyl-ACP hydro-lyase (EC 4.2.1.59), no gene assigned.
- 12-methyl-trans-tetra-dec-2-enoyl-ACP + H+ + NADH => 12-methyl-tetra-decanoyl-ACP + NAD+ in the cytosol. 12-methyl-trans-tetra-dec-2-enoyl-ACPNAD+ oxidoreductase (A-specific) (EC 1.3.1.9), no gene assigned.
- 12-methyl-tetra-decanoyl-ACP + H+ + Malonyl-[acyl-carrier protein] => 14-methyl-3-oxo-hexa-decanoyl-ACP + acyl carrier protein + CO2 in the cytosol. 12-methyl-tetra-decanoyl-ACPmalonyl-[acyl-carrier-protein] C-acyltransferase (decarboxylating) (EC 2.3.1.41), encoded by BMW96_RS05530 and fabF [BMW96_RS05555].
- 14-methyl-3-oxo-hexa-decanoyl-ACP + H+ + NADPH <=> 14-methyl-3-hydroxy-hexa-decanoyl-ACP + NADP+ in the cytosol. 14-methyl-3-oxo-hexa-decanoyl-ACPNADP+ oxidoreductase (EC 1.1.1.100), encoded by fabG [BMW96_RS05550] or BMW96_RS12910 or hdhA [BMW96_RS11630].
- 14-methyl-3-hydroxy-hexa-decanoyl-ACP => 14-methyl-trans-hexa-dec-2-enoyl-ACP + H2O in the cytosol. 14-methyl-3-hydroxy-hexa-decanoyl-ACP hydro-lyase (EC 4.2.1.59), no gene assigned.
- 14-methyl-trans-hexa-dec-2-enoyl-ACP + H+ + NADH => 14-methyl-hexa-decanoyl-ACP + NAD+ in the cytosol. 14-methyl-trans-hexa-dec-2-enoyl-ACPNAD+ oxidoreductase (A-specific) (EC 1.3.1.9), no gene assigned.
- 4-methyl-pentanoyl-ACP + H+ + Malonyl-[acyl-carrier protein] => 6-methyl-3-oxo-heptanoyl-ACP + acyl carrier protein + CO2 in the cytosol. 4-methyl-pentanoyl-ACPmalonyl-[acyl-carrier-protein] C-acyltransferase (decarboxylating) (EC 2.3.1.41), encoded by fabF [BMW96_RS05555] and BMW96_RS05530.
- 6-methyl-3-oxo-heptanoyl-ACP + H+ + NADPH <=> 6-methyl-3-hydroxy-heptanoyl-ACP + NADP+ in the cytosol. 6-methyl-3-oxo-heptanoyl-ACPNADP+ oxidoreductase (EC 1.1.1.100), encoded by hdhA [BMW96_RS11630] or BMW96_RS12910 or fabG [BMW96_RS05550].
- Butyryl-ACP (n-C4:0ACP) + H+ + Malonyl-[acyl-carrier protein] => 3-Oxohexanoyl-[acyl-carrier protein] + acyl carrier protein + CO2 in the cytosol. 3-oxoacyl-[acyl-carrier-protein] synthase (n-C6:0) (EC 2.3.1.41), encoded by BMW96_RS05530 and fabF [BMW96_RS05555].
- 3-Oxohexanoyl-[acyl-carrier protein] + H+ + NADPH <=> (R)-3-Hydroxyhexanoyl-[acyl-carrier protein] + NADP+ in the cytosol. 3-oxoacyl-[acyl-carrier-protein] reductase (n-C6:0) (EC 1.1.1.100), encoded by fabG [BMW96_RS05550] or BMW96_RS12910 or hdhA [BMW96_RS11630].
- 6-methyl-heptanoyl-ACP + H+ + Malonyl-[acyl-carrier protein] => 8-methyl-3-oxo-nonanoyl-ACP + acyl carrier protein + CO2 in the cytosol. 6-methyl-heptanoyl-ACPmalonyl-[acyl-carrier-protein] C-acyltransferase (decarboxylating) (EC 2.3.1.41), encoded by BMW96_RS05530 and fabF [BMW96_RS05555].
- 8-methyl-3-oxo-nonanoyl-ACP + H+ + NADPH <=> 8-methyl-3-hydroxy-nonanoyl-ACP + NADP+ in the cytosol. 8-methyl-3-oxo-nonanoyl-ACPNADP+ oxidoreductase (EC 1.1.1.100), encoded by BMW96_RS12910 or fabG [BMW96_RS05550] or hdhA [BMW96_RS11630].
- H+ + Hexanoyl-ACP (n-C6:0ACP) + Malonyl-[acyl-carrier protein] => 3-Oxooctanoyl-[acyl-carrier protein] + acyl carrier protein + CO2 in the cytosol. 3-oxoacyl-[acyl-carrier-protein] synthase (n-C8:0) (EC 2.3.1.41), encoded by BMW96_RS05530 and fabF [BMW96_RS05555].
- 3-Oxooctanoyl-[acyl-carrier protein] + H+ + NADPH <=> (R)-3-Hydroxyoctanoyl-[acyl-carrier protein] + NADP+ in the cytosol. 3-oxoacyl-[acyl-carrier-protein] reductase (n-C8:0) (EC 1.1.1.100), encoded by BMW96_RS12910 or fabG [BMW96_RS05550] or hdhA [BMW96_RS11630].
- 8-methyl-nonanoyl-ACP + H+ + Malonyl-[acyl-carrier protein] => 10-methyl-3-oxo-undecanoyl-ACP + acyl carrier protein + CO2 in the cytosol. 8-methyl-nonanoyl-ACPmalonyl-[acyl-carrier-protein] C-acyltransferase (decarboxylating) (EC 2.3.1.41), encoded by BMW96_RS05530 and fabF [BMW96_RS05555].
- 10-methyl-3-oxo-undecanoyl-ACP + H+ + NADPH <=> 10-methyl-3-hydroxy-undecanoyl-ACP + NADP+ in the cytosol. 10-methyl-3-oxo-undecanoyl-ACPNADP+ oxidoreductase (EC 1.1.1.100), encoded by fabG [BMW96_RS05550] or BMW96_RS12910 or hdhA [BMW96_RS11630].
- ATP + CoA + tetradecanoate (n-C14:0) => AMP + Diphosphate + Tetradecanoyl-CoA (n-C14:0CoA) in the cytosol. Fatty-Acid- Coenzyme A Ligase (Tetradecanoate) (EC 6.2.1.3), encoded by BMW96_RS03690.
- ATP + CoA + Hexadecanoate (n-C16:0) => AMP + Palmitoyl-CoA (n-C16:0CoA) + Diphosphate in the cytosol. C160 Fatty Acid Activation (EC 6.2.1.3), encoded by BMW96_RS03690.
- ATP + CoA + Hexadecenoate (n-C16:1) <=> AMP + Hexadecenoyl-CoA (n-C16:1CoA) + Diphosphate in the cytosol. Fatty-Acid- Coenzyme A Ligase (Hexadecenoate), encoded by BMW96_RS03690.
- ATP + CoA + octadecanoate (n-C18:0) => AMP + Diphosphate + Stearoyl-CoA (n-C18:0CoA) in the cytosol. C180 Fatty Acid Activation (EC 6.2.1.3), encoded by BMW96_RS03690.
- ATP + CoA + octadecenoate (n-C18:1) => AMP + Octadecenoyl-CoA (n-C18:1CoA) + Diphosphate in the cytosol. C181 Fatty Acid Activation (EC 6.2.1.3), encoded by BMW96_RS03690.
- ATP + CoA + Fatty acid (Anteiso-C15:0) <=> fa4coa,Anteiso-C15:0 CoA Anteisopentadecanoyl-CoA + AMP + Diphosphate in the cytosol. fatty-acid--CoA ligase (ANTEISO15) (EC 6.2.1.3), encoded by BMW96_RS03690.
- ATP + CoA + Fatty acid (Anteiso-C17:0) <=> fa12coa,Anteiso-C17:0 CoA Anteisoheptadecanoyl-CoA + AMP + Diphosphate in the cytosol. fatty-acid--CoA ligase (ANTEISO17) (EC 6.2.1.3), encoded by BMW96_RS03690.
- ATP + CoA + Fatty acid (Iso-C14:0) <=> AMP + fa1coa,Iso-C14:0 CoA Isotetradecanoyl-CoA + Diphosphate in the cytosol. fatty-acid--CoA ligase (ISO14) (EC 6.2.1.3), encoded by BMW96_RS03690.
- ATP + CoA + Fatty acid (Iso-C15:0) <=> AMP + fa3coa,Iso-C15:0 CoA Isopentadecanoyl-CoA + Diphosphate in the cytosol. fatty-acid--CoA ligase (ISO15) (EC 6.2.1.3), encoded by BMW96_RS03690.
- ATP + CoA + Fatty acid (iso-C16:0) <=> AMP + fa6coa,Iso-C16:0 CoA Isohexadecanoyl-CoA + Diphosphate in the cytosol. fatty-acid--CoA ligase (ISO16) (EC 6.2.1.3), encoded by BMW96_RS03690.
- ATP + CoA + Fatty acid (Iso-C17:0) <=> AMP + fa11coa, Iso-C17:0 CoA Isoheptadecanoyl-CoA + Diphosphate in the cytosol. fatty-acid--CoA ligase (ISO17) (EC 6.2.1.3), encoded by BMW96_RS03690.
- Acetyl-ACP + H+ + Malonyl-[acyl-carrier protein] => acyl carrier protein + Acetoacetyl-ACP + CO2 in the cytosol. beta-ketoacyl-ACP synthase (EC 2.3.1.41), encoded by fabF [BMW96_RS05555] and BMW96_RS05530.
- Acetoacetyl-ACP + H+ + NADPH <=> (3R)-3-Hydroxyacyl-[acyl-carrier protein] + NADP+ in the cytosol. 3-oxoacyl-[acyl-carrier-protein] reductase (n-C4:0) (EC 1.1.1.100), encoded by hdhA [BMW96_RS11630] or fabG [BMW96_RS05550] or BMW96_RS12910.